Cell cycle organisation > mitosis and meiosis > meiotic recombination > meiotic crossover > class I interference-sensitive crossover pathway > MSH4-MSH5 Holliday junction stabilizing heterodimer
Trifolium pratense, MapMan bin assignment (PLAZA 5.0)

Identifier: 13.3.5.5.1.2
Parent bin: Cell cycle organisation > mitosis and meiosis > meiotic recombination > meiotic crossover > class I interference-sensitive crossover pathway
Child terms with annotated genes: Cell cycle organisation > mitosis and meiosis > meiotic recombination > meiotic crossover > class I interference-sensitive crossover pathway > MSH4-MSH5 Holliday junction stabilizing heterodimer > component MSH4 (1); Cell cycle organisation > mitosis and meiosis > meiotic recombination > meiotic crossover > class I interference-sensitive crossover pathway > MSH4-MSH5 Holliday junction stabilizing heterodimer > component MSH5 (1)

Cell cycle organisation > mitosis and meiosis > meiotic recombination > meiotic crossover > class I interference-sensitive crossover pathway > MSH4-MSH5 Holliday junction stabilizing heterodimer > component MSH4 (1):
- TPR.G18117

Cell cycle organisation > mitosis and meiosis > meiotic recombination > meiotic crossover > class I interference-sensitive crossover pathway > MSH4-MSH5 Holliday junction stabilizing heterodimer > component MSH5 (1):
- TPR.G1199
